superpathway of sucrose and starch metabolism I (non-photosynthetic tissue)

Organism: Capsella grandiflora
Source: CgrandifloraCyc enzyme list, placed on PMN pathways by enzyme name (computationally predicted pathway/genome database)

Identifier: PWYQT-4466
Sub-pathways: starch biosynthesis; sucrose degradation III (sucrose invertase)
Evidence in the reference record: computational

Reaction steps:
1. α-D-glucose 6-phosphate <=> β-D-glucose 6-phosphate (EC 5.1.3.15; GLUCOSE-6-PHOSPHATE-1-EPIMERASE-RXN; spontaneous)
   enzyme: D-glucose 6-phosphate 1-epimerase, encoded by Cagra.1561s0025, Cagra.3166s0055, Cagra.2007s0047, Cagra.0483s0089, Cagra.3467s0029, Cagra.1226s0037, Cagra.2848s0015
2. UDP-α-D-glucose + diphosphate <=> α-D-glucopyranose 1-phosphate + UTP + H+ (EC 2.7.7.64, 2.7.7.9; GLUC1PURIDYLTRANS-RXN)
   no enzyme is linked to this step in the database
[starch biosynthesis]
3. β-D-fructofuranose 6-phosphate <=> α-D-glucose 6-phosphate (EC 5.3.1.9; PGLUCISOM-RXN)
   enzyme: glucose-6-phosphate isomerase, encoded by Cagra.2197s0045, Cagra.0503s0001
4. D-glucopyranose 6-phosphate <=> α-D-glucopyranose 1-phosphate (EC 5.4.2.2; PHOSPHOGLUCMUT-RXN)
   enzyme: phosphoglucomutase, encoded by Cagra.0277s0025, Cagra.0147s0063, Cagra.0147s0073, Cagra.0605s0091, Cagra.6170s0023
5. H+ + α-D-glucopyranose 1-phosphate + ATP => ADP-α-D-glucose + diphosphate (EC 2.7.7.27; GLUC1PADENYLTRANS-RXN)
   enzyme: glucose-1-phosphate adenylyltransferase, encoded by Cagra.12326s0002, Cagra.4243s0006, Cagra.2374s0016, Cagra.1671s0189, Cagra.1822s0088, Cagra.7793s0001
6. ADP-α-D-glucose + a (1→4)-α-D-glucan => ADP + a (1→4)-α-D-glucan (EC 2.4.1.21; GLYCOGENSYN-RXN)
   enzyme: glycogen synthase, encoded by Cagra.1390s0016, Cagra.0917s0017, Cagra.0568s0078, Cagra.1113s0004, Cagra.1595s0023
7. a (1→4)-α-D-glucan => a (1,6)-α-D-glucosyl-(1,4)-α-glucan (EC 2.4.1.18; RXN-14371)
   enzyme: 1,4-alpha-glucan branching enzyme, encoded by Cagra.0228s0029, Cagra.0316s0022, Cagra.0154s0037
8. n (1,6)-α-D-glucosyl-(1,4)-α-glucan + n H2O => n maltooligosaccharide + n (1,6)-α-D-glucosyl-(1,4)-α-glucan (EC 3.2.1.68; RXN-14380)
   enzyme: Isoamylase, encoded by Cagra.3432s0008, Cagra.2495s0030, Cagra.0897s0049
9. n (1,6)-α-D-glucosyl-(1,4)-α-glucan => n amylopectin (RXN-14374; location: chloroplast stroma)
   no enzyme is linked to this step in the database
10. ADP-α-D-glucose + n (1→4)-α-D-glucan => ADP + n α-amylose (EC 2.4.1.242; RXN-14378)
   no enzyme is linked to this step in the database
   follows step 6
11. n α-amylose => n amylopectin (EC 2.4.1.18; RXN-14372)
   no enzyme is linked to this step in the database
12. n amylopectin + α-amylose => n starch (RXN-14373)
   no enzyme is linked to this step in the database
   follows step 10, 9
[sucrose degradation III (sucrose invertase)]
13. sucrose + H2O => β-D-fructofuranose + D-glucopyranose (EC 3.2.1.26, 3.2.1.48; 3.2.1.48-RXN)
   no enzyme is linked to this step in the database
14. D-glucopyranose + ATP => D-glucopyranose 6-phosphate + ADP + H+ (EC 2.7.1.1, 2.7.1.2; GLUCOKIN-RXN)
   enzyme: hexokinase, encoded by Cagra.9070s0003, Cagra.0860s0001, Cagra.0380s0076, Cagra.1843s0003, Cagra.0316s0063, Cagra.1225s0091, Cagra.0495s0066
   enzyme: glucokinase, encoded by Cagra.6066s0005
15. β-D-fructofuranose + ATP => H+ + β-D-fructofuranose 6-phosphate + ADP (EC 2.7.1.4; FRUCTOKINASE-RXN)
   enzyme: fructokinase, encoded by Cagra.6952s0019, Cagra.2629s0004, Cagra.5954s0020, Cagra.0277s0026, Cagra.0537s0005, Cagra.0860s0001, Cagra.2252s0001, Cagra.1843s0003, Cagra.1671s0297, Cagra.1671s0232, Cagra.0316s0063, Cagra.8986s0006, Cagra.0495s0066, Cagra.6066s0005
   follows step 13

Genes (48): Cagra.1561s0025, Cagra.3166s0055, Cagra.2007s0047, Cagra.0483s0089, Cagra.3467s0029, Cagra.1226s0037, Cagra.2848s0015, Cagra.2197s0045, Cagra.0503s0001, Cagra.0277s0025, Cagra.0147s0063, Cagra.0147s0073, Cagra.0605s0091, Cagra.6170s0023, Cagra.12326s0002, Cagra.4243s0006, Cagra.2374s0016, Cagra.1671s0189, Cagra.1822s0088, Cagra.7793s0001, Cagra.1390s0016, Cagra.0917s0017, Cagra.0568s0078, Cagra.1113s0004, Cagra.1595s0023, Cagra.0228s0029, Cagra.0316s0022, Cagra.0154s0037, Cagra.3432s0008, Cagra.2495s0030, Cagra.0897s0049, Cagra.9070s0003, Cagra.0860s0001, Cagra.0380s0076, Cagra.1843s0003, Cagra.0316s0063, Cagra.1225s0091, Cagra.0495s0066, Cagra.6066s0005, Cagra.6952s0019, Cagra.2629s0004, Cagra.5954s0020, Cagra.0277s0026, Cagra.0537s0005, Cagra.2252s0001, Cagra.1671s0297, Cagra.1671s0232, Cagra.8986s0006
